One subsystem of 38626 (GEMsforTrophicLevels), a genome-scale metabolic model of Phascolarctos cinereus: 4120 reactions and 636 genes (part 6 of 20).

- asparagine [extracellular] + Na+ [extracellular] + serine [cytosol] -> asparagine [cytosol] + Na+ [cytosol] + serine [extracellular]. HMR_5755, encoded by SLC7A6 or SLC1A5. PMID 14770309, 14770310.
- asparagine [cytosol] + Na+ [extracellular] + serine [extracellular] -> asparagine [extracellular] + Na+ [cytosol] + serine [cytosol]. HMR_5642, encoded by SLC7A6 or SLC1A5. PMID 14770309, 14770310.
- asparagine [extracellular] + methionine [cytosol] + Na+ [extracellular] -> asparagine [cytosol] + methionine [extracellular] + Na+ [cytosol]. HMR_5756, encoded by SLC7A6. PMID 14770309, 14770310.
- asparagine [cytosol] + methionine [extracellular] + Na+ [extracellular] -> asparagine [extracellular] + methionine [cytosol] + Na+ [cytosol]. HMR_5657, encoded by SLC7A5 or SLC7A6. PMID 14770309, 14770310.
- asparagine [extracellular] + Na+ [extracellular] + tryptophan [cytosol] -> asparagine [cytosol] + Na+ [cytosol] + tryptophan [extracellular]. HMR_5757, encoded by SLC7A6. PMID 14770309, 14770310.
- asparagine [cytosol] + Na+ [extracellular] + tryptophan [extracellular] -> asparagine [extracellular] + Na+ [cytosol] + tryptophan [cytosol]. HMR_5672, encoded by SLC7A5 or SLC7A6. PMID 14770309, 14770310.
- asparagine [extracellular] + Na+ [extracellular] + phenylalanine [cytosol] -> asparagine [cytosol] + Na+ [cytosol] + phenylalanine [extracellular]. HMR_5758, encoded by SLC7A6. PMID 14770309, 14770310.
- asparagine [cytosol] + Na+ [extracellular] + phenylalanine [extracellular] -> asparagine [extracellular] + Na+ [cytosol] + phenylalanine [cytosol]. HMR_5687, encoded by SLC7A6. PMID 14770309, 14770310.
- asparagine [extracellular] + Na+ [extracellular] + tyrosine [cytosol] -> asparagine [cytosol] + Na+ [cytosol] + tyrosine [extracellular]. HMR_5759, encoded by SLC7A6. PMID 14770309, 14770310.
- asparagine [cytosol] + Na+ [extracellular] + tyrosine [extracellular] -> asparagine [extracellular] + Na+ [cytosol] + tyrosine [cytosol]. HMR_5702, encoded by SLC7A6. PMID 14770309, 14770310.
- asparagine [extracellular] + cysteine [cytosol] + Na+ [extracellular] -> asparagine [cytosol] + cysteine [extracellular] + Na+ [cytosol]. HMR_5760, encoded by SLC7A6 or SLC1A5. PMID 14770309, 14770310.
- asparagine [cytosol] + cysteine [extracellular] + Na+ [extracellular] -> asparagine [extracellular] + cysteine [cytosol] + Na+ [cytosol]. HMR_5717, encoded by SLC7A6 or SLC1A4 or SLC1A5. PMID 14770309, 14770310.
- asparagine [extracellular] + leucine [cytosol] + Na+ [extracellular] -> asparagine [cytosol] + leucine [extracellular] + Na+ [cytosol]. HMR_5761, encoded by SLC7A6. PMID 14770309, 14770310.
- asparagine [cytosol] + leucine [extracellular] + Na+ [extracellular] -> asparagine [extracellular] + leucine [cytosol] + Na+ [cytosol]. HMR_5732, encoded by SLC7A6. PMID 14770309, 14770310.
- asparagine [extracellular] + Na+ [extracellular] + proline [cytosol] -> asparagine [cytosol] + Na+ [cytosol] + proline [extracellular]. HMR_5762, encoded by SLC7A6. PMID 14770309, 14770310.
- asparagine [cytosol] + Na+ [extracellular] + proline [extracellular] -> asparagine [extracellular] + Na+ [cytosol] + proline [cytosol]. HMR_5747, encoded by SLC7A6. PMID 14770309, 14770310.
- asparagine [extracellular] + Na+ [extracellular] + valine [cytosol] -> asparagine [cytosol] + Na+ [cytosol] + valine [extracellular]. HMR_5763, encoded by SLC7A6. PMID 14770309, 14770310.
- asparagine [cytosol] + Na+ [extracellular] + valine [extracellular] -> asparagine [extracellular] + Na+ [cytosol] + valine [cytosol]. HMR_5778, encoded by SLC7A6. PMID 14770309, 14770310.
- asparagine [extracellular] + Na+ [extracellular] + threonine [cytosol] -> asparagine [cytosol] + Na+ [cytosol] + threonine [extracellular]. HMR_5764, encoded by SLC7A6 or SLC1A5. PMID 14770309, 14770310.
- asparagine [cytosol] + Na+ [extracellular] + threonine [extracellular] -> asparagine [extracellular] + Na+ [cytosol] + threonine [cytosol]. HMR_5793, encoded by SLC7A6 or SLC1A5. PMID 14770309, 14770310.
- asparagine [extracellular] + homoserine [cytosol] + Na+ [extracellular] -> asparagine [cytosol] + homoserine [extracellular] + Na+ [cytosol]. HMR_5765, encoded by SLC7A6. PMID 14770309, 14770310.
- asparagine [cytosol] + homoserine [extracellular] + Na+ [extracellular] -> asparagine [extracellular] + homoserine [cytosol] + Na+ [cytosol]. HMR_5808, encoded by SLC7A6. PMID 14770309, 14770310.
- asparagine [extracellular] + isoleucine [cytosol] + Na+ [extracellular] -> asparagine [cytosol] + isoleucine [extracellular] + Na+ [cytosol]. HMR_5766, encoded by SLC7A6. PMID 14770309, 14770310.
- asparagine [cytosol] + isoleucine [extracellular] + Na+ [extracellular] -> asparagine [extracellular] + isoleucine [cytosol] + Na+ [cytosol]. HMR_5823, encoded by SLC7A6. PMID 14770309, 14770310.
- asparagine [extracellular] + lysine [cytosol] + Na+ [extracellular] -> asparagine [cytosol] + lysine [extracellular] + Na+ [cytosol]. HMR_5882, encoded by SLC7A6. PMID 14770309, 14770310.
- asparagine [cytosol] + lysine [extracellular] -> asparagine [extracellular] + lysine [cytosol]. HMR_5918, encoded by SLC3A1 and SLC7A6 and SLC7A9. PMID 14770309, 14770310.
- asparagine [extracellular] + Na+ [extracellular] + ornithine [cytosol] -> asparagine [cytosol] + Na+ [cytosol] + ornithine [extracellular]. HMR_5884, encoded by SLC7A6. PMID 14770309, 14770310.
- asparagine [cytosol] + ornithine [extracellular] -> asparagine [extracellular] + ornithine [cytosol]. HMR_5950, encoded by SLC3A1 and SLC7A6 and SLC7A9. PMID 14770309, 14770310.
- asparagine [extracellular] + histidine [cytosol] + Na+ [extracellular] -> asparagine [cytosol] + histidine [extracellular] + Na+ [cytosol]. HMR_5885, encoded by SLC7A6. PMID 14770309, 14770310.
- asparagine [cytosol] + histidine [extracellular] -> asparagine [extracellular] + histidine [cytosol]. HMR_5966, encoded by SLC3A1 and SLC7A6 and SLC7A9. PMID 14770309, 14770310.
- asparagine [extracellular] + citrulline [cytosol] + Na+ [extracellular] -> asparagine [cytosol] + citrulline [extracellular] + Na+ [cytosol]. HMR_5886, encoded by SLC7A6. PMID 14770309, 14770310.
- asparagine [cytosol] + citrulline [extracellular] -> asparagine [extracellular] + citrulline [cytosol]. HMR_5982, encoded by SLC3A1 and SLC7A6 and SLC7A9. PMID 14770309, 14770310.
- asparagine [extracellular] + H+ [cytosol] + Na+ [extracellular] -> asparagine [cytosol] + H+ [extracellular] + Na+ [cytosol]. HMR_6382, encoded by SLC38A5 or SLC38A4 or SLC38A2. PMID 12845534.
- asparagine [cytosol] -> asparagine [mitochondria]. HMR_5096, no gene assigned. PMID 11452978.
- asparagine [extracellular] + chloride [extracellular] + Na+ [extracellular] -> asparagine [cytosol] + chloride [cytosol] + Na+ [cytosol]. Asparagine Transport by B0At3, encoded by CLTRN and SLC6A18.
- citrulline [cytosol] <-> citrulline [extracellular]. HMR_4849, encoded by SLC7A2. PMID 14770310, 11004451, 15465786, 16082501, 17466261, 7718542, 10049700, 10072483, 10391915, 10574970, 11311135, 11389679, 11557028, 11564694, 11742812, 11827462, 12117417, 12824232, 14574404, 7690540, 9751058, 9759917, 12883891, 16288981, 1904693, 4424190, 6432599, 9868191.
- citrulline [extracellular] + H+ [extracellular] + ornithine [cytosol] -> citrulline [cytosol] + H+ [cytosol] + ornithine [extracellular]. HMR_4995, no gene assigned. PMID 14770309, 14770310.
- citrulline [cytosol] + lysine [extracellular] <-> citrulline [extracellular] + lysine [cytosol]. HMR_5581, encoded by SLC7A5 or SLC7A6. PMID 14770309, 14770310.
- citrulline [cytosol] + histidine [extracellular] <-> citrulline [extracellular] + histidine [cytosol]. HMR_5586, encoded by SLC7A5 or SLC7A6. PMID 14770309, 14770310.
- citrulline [extracellular] + glycine [cytosol] -> citrulline [cytosol] + glycine [extracellular]. HMR_5971, encoded by SLC3A1 and SLC7A6 and SLC7A9. PMID 14770309, 14770310.
- citrulline [cytosol] + glycine [extracellular] + Na+ [extracellular] -> citrulline [extracellular] + glycine [cytosol] + Na+ [cytosol]. HMR_5831, encoded by SLC7A6. PMID 14770309, 14770310.
- citrulline [extracellular] + glutamine [cytosol] -> citrulline [cytosol] + glutamine [extracellular]. HMR_5973, encoded by SLC3A1 and SLC7A6 and SLC7A9. PMID 14770309, 14770310.
- citrulline [cytosol] + glutamine [extracellular] + Na+ [extracellular] -> citrulline [extracellular] + glutamine [cytosol] + Na+ [cytosol]. HMR_5841, encoded by SLC7A6. PMID 14770309, 14770310.
- citrulline [extracellular] + serine [cytosol] -> citrulline [cytosol] + serine [extracellular]. HMR_5974, encoded by SLC3A1 and SLC7A6 and SLC7A9. PMID 14770309, 14770310.
- citrulline [cytosol] + Na+ [extracellular] + serine [extracellular] -> citrulline [extracellular] + Na+ [cytosol] + serine [cytosol]. HMR_5846, encoded by SLC7A6. PMID 14770309, 14770310.
- citrulline [extracellular] + methionine [cytosol] -> citrulline [cytosol] + methionine [extracellular]. HMR_5975, encoded by SLC3A1 and SLC7A6 and SLC7A9. PMID 14770309, 14770310.
- citrulline [cytosol] + methionine [extracellular] + Na+ [extracellular] -> citrulline [extracellular] + methionine [cytosol] + Na+ [cytosol]. HMR_5851, encoded by SLC7A6. PMID 14770309, 14770310.
- citrulline [extracellular] + tryptophan [cytosol] -> citrulline [cytosol] + tryptophan [extracellular]. HMR_5976, encoded by SLC3A1 and SLC7A6 and SLC7A9. PMID 14770309, 14770310.
- citrulline [cytosol] + Na+ [extracellular] + tryptophan [extracellular] -> citrulline [extracellular] + Na+ [cytosol] + tryptophan [cytosol]. HMR_5856, encoded by SLC7A6. PMID 14770309, 14770310.
- citrulline [extracellular] + phenylalanine [cytosol] -> citrulline [cytosol] + phenylalanine [extracellular]. HMR_5977, encoded by SLC3A1 and SLC7A6 and SLC7A9. PMID 14770309, 14770310.
- citrulline [cytosol] + Na+ [extracellular] + phenylalanine [extracellular] -> citrulline [extracellular] + Na+ [cytosol] + phenylalanine [cytosol]. HMR_5861, encoded by SLC7A6. PMID 14770309, 14770310.
- citrulline [extracellular] + tyrosine [cytosol] -> citrulline [cytosol] + tyrosine [extracellular]. HMR_5978, encoded by SLC3A1 and SLC7A6 and SLC7A9. PMID 14770309, 14770310.
- citrulline [cytosol] + Na+ [extracellular] + tyrosine [extracellular] -> citrulline [extracellular] + Na+ [cytosol] + tyrosine [cytosol]. HMR_5866, encoded by SLC7A6. PMID 14770309, 14770310.
- citrulline [extracellular] + cysteine [cytosol] -> citrulline [cytosol] + cysteine [extracellular]. HMR_5979, encoded by SLC3A1 and SLC7A6 and SLC7A9. PMID 14770309, 14770310.
- citrulline [cytosol] + cysteine [extracellular] + Na+ [extracellular] -> citrulline [extracellular] + cysteine [cytosol] + Na+ [cytosol]. HMR_5871, encoded by SLC7A6. PMID 14770309, 14770310.
- citrulline [extracellular] + leucine [cytosol] -> citrulline [cytosol] + leucine [extracellular]. HMR_5980, encoded by SLC3A1 and SLC7A6 and SLC7A9. PMID 14770309, 14770310.
- citrulline [cytosol] + leucine [extracellular] + Na+ [extracellular] -> citrulline [extracellular] + leucine [cytosol] + Na+ [cytosol]. HMR_5876, encoded by SLC7A6. PMID 14770309, 14770310.
- citrulline [extracellular] + proline [cytosol] -> citrulline [cytosol] + proline [extracellular]. HMR_5981, encoded by SLC3A1 and SLC7A6 and SLC7A9. PMID 14770309, 14770310.
- citrulline [cytosol] + Na+ [extracellular] + proline [extracellular] -> citrulline [extracellular] + Na+ [cytosol] + proline [cytosol]. HMR_5881, encoded by SLC7A6. PMID 14770309, 14770310.
- citrulline [extracellular] + valine [cytosol] -> citrulline [cytosol] + valine [extracellular]. HMR_5983, encoded by SLC3A1 and SLC7A6 and SLC7A9. PMID 14770309, 14770310.
- citrulline [cytosol] + Na+ [extracellular] + valine [extracellular] -> citrulline [extracellular] + Na+ [cytosol] + valine [cytosol]. HMR_5891, encoded by SLC7A6. PMID 14770309, 14770310.
- citrulline [extracellular] + threonine [cytosol] -> citrulline [cytosol] + threonine [extracellular]. HMR_5984, encoded by SLC3A1 and SLC7A6 and SLC7A9. PMID 14770309, 14770310.
- citrulline [cytosol] + Na+ [extracellular] + threonine [extracellular] -> citrulline [extracellular] + Na+ [cytosol] + threonine [cytosol]. HMR_5896, encoded by SLC7A6. PMID 14770309, 14770310.
- citrulline [extracellular] + homoserine [cytosol] -> citrulline [cytosol] + homoserine [extracellular]. HMR_5985, encoded by SLC3A1 and SLC7A6 and SLC7A9. PMID 14770309, 14770310.
- citrulline [cytosol] + homoserine [extracellular] + Na+ [extracellular] -> citrulline [extracellular] + homoserine [cytosol] + Na+ [cytosol]. HMR_5901, encoded by SLC7A6. PMID 14770309, 14770310.
- citrulline [extracellular] + isoleucine [cytosol] -> citrulline [cytosol] + isoleucine [extracellular]. HMR_5986, encoded by SLC3A1 and SLC7A6 and SLC7A9. PMID 14770309, 14770310.
- citrulline [cytosol] + isoleucine [extracellular] + Na+ [extracellular] -> citrulline [extracellular] + isoleucine [cytosol] + Na+ [cytosol]. HMR_5906, encoded by SLC7A6. PMID 14770309, 14770310.
- citrulline [cytosol] + ornithine [extracellular] <-> citrulline [extracellular] + ornithine [cytosol]. Amino Acid-Polyamine-Organocation (Apc) Tcdb:2.A.3.8.15, encoded by SLC7A9. PMID 14770309, 14770310.
- lysine [cytosol] + ornithine [extracellular] <-> lysine [extracellular] + ornithine [cytosol]. HMR_5579, encoded by SLC7A5 or SLC7A6. PMID 14770309, 14770310.
- lysine [extracellular] -> lysine [cytosol]. HMR_5071, encoded by SLC7A1 or SLC7A2 or SLC38A4 or SLC7A3. PMID 17466261, 7718542, 10049700, 10072483, 10391915, 10574970, 11004451, 11311135, 11389679, 11557028, 11564694, 11742812, 11827462, 12117417, 12824232, 14574404, 14770310, 7690540, 9751058, 9759917, 12883891, 16288981, 1904693, 4424190, 6432599, 9868191, 15465786, 16082501.
- histidine [cytosol] + lysine [extracellular] <-> histidine [extracellular] + lysine [cytosol]. HMR_5580, encoded by SLC7A5 or SLC7A6. PMID 14770309, 14770310.
- histidine [cytosol] <-> histidine [extracellular]. HMR_5070, encoded by (SLC3A2 and SLC7A8) or SLC7A1 or SLC7A5 or SLC7A2 or SLC43A1 or SLC43A2 or SLC7A7 or LOC110192849 or LOC110192862 or SLC7A3 or LOC110192900. PMID 14770310, 11004451, 15465786, 16082501, 17466261, 7718542, 10049700, 10072483, 10391915, 10574970, 11311135, 11389679, 11557028, 11564694, 11742812, 11827462, 12117417, 12824232, 14574404, 7690540, 9751058, 9759917, 12883891, 16288981, 1904693, 4424190, 6432599, 9868191.
- histidine [extracellular] + Na+ [extracellular] -> histidine [cytosol] + Na+ [cytosol]. HMR_5333, encoded by SLC38A4 or SLC38A2. PMID 10823827, 12845534.
- histidine [cytosol] + ornithine [extracellular] <-> histidine [extracellular] + ornithine [cytosol]. HMR_5585, encoded by SLC7A5 or SLC7A6. PMID 14770309, 14770310.
- H+ [cytosol] + histidine [extracellular] + 2 Na+ [extracellular] -> H+ [extracellular] + histidine [cytosol] + 2 Na+ [cytosol]. HMR_5335, encoded by SLC38A3.
- glycine [extracellular] + histidine [cytosol] + Na+ [extracellular] -> glycine [cytosol] + histidine [extracellular] + Na+ [cytosol]. HMR_5830, encoded by SLC7A6. PMID 14770309, 14770310.
- glycine [cytosol] + serine [extracellular] <-> glycine [extracellular] + serine [cytosol]. HMR_5460, encoded by SLC7A5 or SLC7A10 or SLC3A2. PMID 14770309, 14770310.
- glycine [extracellular] + Na+ [extracellular] -> glycine [cytosol] + Na+ [cytosol]. HMR_5320, encoded by SLC6A19 or SLC38A4 or SLC38A2. PMID 12845534, 10823827, 11452978, 15632147.
- glycine [cytosol] + methionine [extracellular] <-> glycine [extracellular] + methionine [cytosol]. HMR_5461, encoded by SLC7A5. PMID 14770309, 14770310.
- glycine [cytosol] + tryptophan [extracellular] <-> glycine [extracellular] + tryptophan [cytosol]. HMR_5462, encoded by SLC7A5. PMID 14770309, 14770310.
- glycine [cytosol] + phenylalanine [extracellular] <-> glycine [extracellular] + phenylalanine [cytosol]. HMR_5463, encoded by SLC7A5. PMID 14770309, 14770310.
- glycine [cytosol] + tyrosine [extracellular] <-> glycine [extracellular] + tyrosine [cytosol]. HMR_5464, encoded by SLC7A5. PMID 14770309, 14770310.
- glycine [cytosol] + proline [extracellular] <-> glycine [extracellular] + proline [cytosol]. HMR_5467, encoded by SLC7A5. PMID 14770309, 14770310.
- glycine [cytosol] + valine [extracellular] <-> glycine [extracellular] + valine [cytosol]. HMR_5469, encoded by SLC7A5. PMID 14770309, 14770310.
- glycine [cytosol] + threonine [extracellular] <-> glycine [extracellular] + threonine [cytosol]. HMR_5470, encoded by SLC7A5 or SLC7A10 or SLC3A2. PMID 14770309, 14770310.
- glycine [cytosol] + homoserine [extracellular] <-> glycine [extracellular] + homoserine [cytosol]. HMR_5471, encoded by SLC7A5. PMID 14770309, 14770310.
- glycine [cytosol] + isoleucine [extracellular] <-> glycine [extracellular] + isoleucine [cytosol]. HMR_5472, encoded by SLC7A5. PMID 14770309, 14770310.
- glutamine [cytosol] + glycine [extracellular] + Na+ [extracellular] -> glutamine [extracellular] + glycine [cytosol] + Na+ [cytosol]. HMR_5588, encoded by SLC7A5 or SLC7A6. PMID 14770309, 14770310.
- glutamine [cytosol] + leucine [extracellular] <-> glutamine [extracellular] + leucine [cytosol]. HMR_5493, encoded by SLC7A5. PMID 14770309, 14770310.
- glutamine [cytosol] + proline [extracellular] <-> glutamine [extracellular] + proline [cytosol]. HMR_5494, encoded by SLC7A5. PMID 14770309, 14770310.
- glutamine [cytosol] + valine [extracellular] <-> glutamine [extracellular] + valine [cytosol]. HMR_5496, encoded by SLC7A5. PMID 14770309, 14770310.
- glutamine [cytosol] + threonine [extracellular] <-> glutamine [extracellular] + threonine [cytosol]. HMR_5497, encoded by SLC7A5 or SLC7A10 or SLC3A2. PMID 14770309, 14770310.
- glutamine [cytosol] + homoserine [extracellular] <-> glutamine [extracellular] + homoserine [cytosol]. HMR_5498, encoded by SLC7A5. PMID 14770309, 14770310.
- glutamine [cytosol] + isoleucine [extracellular] <-> glutamine [extracellular] + isoleucine [cytosol]. HMR_5499, encoded by SLC7A5. PMID 14770309, 14770310.
- glutamine [extracellular] + glycine [cytosol] + Na+ [extracellular] -> glutamine [cytosol] + glycine [extracellular] + Na+ [cytosol]. HMR_5617, encoded by SLC7A5 or SLC7A6. PMID 14770309, 14770310.
- glutamine [cytosol] + Na+ [extracellular] + serine [extracellular] -> glutamine [extracellular] + Na+ [cytosol] + serine [cytosol]. HMR_5634, encoded by SLC7A6 or SLC1A5. PMID 14770309, 14770310.
- glutamine [extracellular] + Na+ [extracellular] + serine [cytosol] -> glutamine [cytosol] + Na+ [cytosol] + serine [extracellular]. HMR_5619, encoded by SLC7A6 or SLC1A5. PMID 14770309, 14770310.
- glutamine [cytosol] + methionine [extracellular] + Na+ [extracellular] -> glutamine [extracellular] + methionine [cytosol] + Na+ [cytosol]. HMR_5649, encoded by SLC7A5 or SLC7A6. PMID 14770309, 14770310.
- glutamine [extracellular] + methionine [cytosol] + Na+ [extracellular] -> glutamine [cytosol] + methionine [extracellular] + Na+ [cytosol]. HMR_5620, encoded by SLC7A5 or SLC7A6. PMID 14770309, 14770310.
- glutamine [cytosol] + Na+ [extracellular] + tryptophan [extracellular] -> glutamine [extracellular] + Na+ [cytosol] + tryptophan [cytosol]. HMR_5664, encoded by SLC7A5 or SLC7A6. PMID 14770309, 14770310.
- glutamine [extracellular] + Na+ [extracellular] + tryptophan [cytosol] -> glutamine [cytosol] + Na+ [cytosol] + tryptophan [extracellular]. HMR_5621, encoded by SLC7A5 or SLC7A6. PMID 14770309, 14770310.
- glutamine [cytosol] + Na+ [extracellular] + phenylalanine [extracellular] -> glutamine [extracellular] + Na+ [cytosol] + phenylalanine [cytosol]. HMR_5679, encoded by SLC7A6. PMID 14770309, 14770310.
- glutamine [extracellular] + Na+ [extracellular] + phenylalanine [cytosol] -> glutamine [cytosol] + Na+ [cytosol] + phenylalanine [extracellular]. HMR_5622, encoded by SLC7A5 or SLC7A6. PMID 14770309, 14770310.
- glutamine [cytosol] + Na+ [extracellular] + tyrosine [extracellular] -> glutamine [extracellular] + Na+ [cytosol] + tyrosine [cytosol]. HMR_5694, encoded by SLC7A6. PMID 14770309, 14770310.
- glutamine [extracellular] + Na+ [extracellular] + tyrosine [cytosol] -> glutamine [cytosol] + Na+ [cytosol] + tyrosine [extracellular]. HMR_5623, encoded by SLC7A5 or SLC7A6. PMID 14770309, 14770310.
- cysteine [extracellular] + glutamine [cytosol] + Na+ [extracellular] -> cysteine [cytosol] + glutamine [extracellular] + Na+ [cytosol]. HMR_5709, encoded by SLC7A6 or SLC1A4 or SLC1A5. PMID 14770309, 14770310.
- cysteine [cytosol] + valine [extracellular] <-> cysteine [extracellular] + valine [cytosol]. HMR_5553, encoded by SLC7A5. PMID 14770309, 14770310.
- cysteine [cytosol] + threonine [extracellular] <-> cysteine [extracellular] + threonine [cytosol]. HMR_5554, encoded by SLC7A5. PMID 14770309, 14770310.
- cysteine [cytosol] + homoserine [extracellular] <-> cysteine [extracellular] + homoserine [cytosol]. HMR_5555, encoded by SLC7A5. PMID 14770309, 14770310.
- cysteine [cytosol] + isoleucine [extracellular] <-> cysteine [extracellular] + isoleucine [cytosol]. HMR_5556, encoded by SLC7A5. PMID 14770309, 14770310.
- cysteine [extracellular] + glycine [cytosol] + Na+ [extracellular] -> cysteine [cytosol] + glycine [extracellular] + Na+ [cytosol]. HMR_5707, encoded by SLC7A6. PMID 14770309, 14770310.
- cysteine [cytosol] + glycine [extracellular] + Na+ [extracellular] -> cysteine [extracellular] + glycine [cytosol] + Na+ [cytosol]. HMR_5594, encoded by SLC7A5 or SLC7A6. PMID 14770309, 14770310.
- cysteine [extracellular] + Na+ [extracellular] + serine [cytosol] -> cysteine [cytosol] + Na+ [cytosol] + serine [extracellular]. HMR_5710, encoded by SLC7A6 or SLC1A4 or SLC1A5. PMID 14770309, 14770310.
- cysteine [cytosol] + glutamine [extracellular] + Na+ [extracellular] -> cysteine [extracellular] + glutamine [cytosol] + Na+ [cytosol]. HMR_5624, encoded by SLC7A6 or SLC1A5. PMID 14770309, 14770310.
- cysteine [extracellular] + methionine [cytosol] + Na+ [extracellular] -> cysteine [cytosol] + methionine [extracellular] + Na+ [cytosol]. HMR_5711, encoded by SLC7A6. PMID 14770309, 14770310.
- cysteine [cytosol] + Na+ [extracellular] + serine [extracellular] -> cysteine [extracellular] + Na+ [cytosol] + serine [cytosol]. HMR_5639, encoded by SLC7A6 or SLC1A4 or SLC1A5. PMID 14770309, 14770310.
- cysteine [extracellular] + Na+ [extracellular] + tryptophan [cytosol] -> cysteine [cytosol] + Na+ [cytosol] + tryptophan [extracellular]. HMR_5712, encoded by SLC7A6. PMID 14770309, 14770310.
- cysteine [cytosol] + methionine [extracellular] + Na+ [extracellular] -> cysteine [extracellular] + methionine [cytosol] + Na+ [cytosol]. HMR_5654, encoded by SLC7A5 or SLC7A6. PMID 14770309, 14770310.
- cysteine [extracellular] + Na+ [extracellular] + phenylalanine [cytosol] -> cysteine [cytosol] + Na+ [cytosol] + phenylalanine [extracellular]. HMR_5713, encoded by SLC7A6. PMID 14770309, 14770310.
- cysteine [cytosol] + Na+ [extracellular] + tryptophan [extracellular] -> cysteine [extracellular] + Na+ [cytosol] + tryptophan [cytosol]. HMR_5669, encoded by SLC7A5 or SLC7A6. PMID 14770309, 14770310.
- cysteine [extracellular] + Na+ [extracellular] + tyrosine [cytosol] -> cysteine [cytosol] + Na+ [cytosol] + tyrosine [extracellular]. HMR_5714, encoded by SLC7A6. PMID 14770309, 14770310.
- cysteine [cytosol] + Na+ [extracellular] + phenylalanine [extracellular] -> cysteine [extracellular] + Na+ [cytosol] + phenylalanine [cytosol]. HMR_5684, encoded by SLC7A6. PMID 14770309, 14770310.
- cysteine [extracellular] + leucine [cytosol] + Na+ [extracellular] -> cysteine [cytosol] + leucine [extracellular] + Na+ [cytosol]. HMR_5715, encoded by SLC7A6. PMID 14770309, 14770310.
- cysteine [cytosol] + Na+ [extracellular] + tyrosine [extracellular] -> cysteine [extracellular] + Na+ [cytosol] + tyrosine [cytosol]. HMR_5699, encoded by SLC7A6. PMID 14770309, 14770310.
- cysteine [extracellular] + Na+ [extracellular] + proline [cytosol] -> cysteine [cytosol] + Na+ [cytosol] + proline [extracellular]. HMR_5716, encoded by SLC7A6. PMID 14770309, 14770310.
- cysteine [cytosol] + leucine [extracellular] + Na+ [extracellular] -> cysteine [extracellular] + leucine [cytosol] + Na+ [cytosol]. HMR_5730, encoded by SLC7A6. PMID 14770309, 14770310.
- cysteine [extracellular] + Na+ [extracellular] + valine [cytosol] -> cysteine [cytosol] + Na+ [cytosol] + valine [extracellular]. HMR_5718, encoded by SLC7A6. PMID 14770309, 14770310.
- cysteine [cytosol] + Na+ [extracellular] + proline [extracellular] -> cysteine [extracellular] + Na+ [cytosol] + proline [cytosol]. HMR_5745, encoded by SLC7A6. PMID 14770309, 14770310.
- cysteine [extracellular] + Na+ [extracellular] + threonine [cytosol] -> cysteine [cytosol] + Na+ [cytosol] + threonine [extracellular]. HMR_5719, encoded by SLC7A6 or SLC7A11 or SLC1A4 or SLC1A5. PMID 14770309, 14770310.
- cysteine [cytosol] + Na+ [extracellular] + valine [extracellular] -> cysteine [extracellular] + Na+ [cytosol] + valine [cytosol]. HMR_5775, encoded by SLC7A6. PMID 14770309, 14770310.
- cysteine [extracellular] + homoserine [cytosol] + Na+ [extracellular] -> cysteine [cytosol] + homoserine [extracellular] + Na+ [cytosol]. HMR_5720, encoded by SLC7A6. PMID 14770309, 14770310.
- cysteine [cytosol] + Na+ [extracellular] + threonine [extracellular] -> cysteine [extracellular] + Na+ [cytosol] + threonine [cytosol]. HMR_5790, encoded by SLC7A6 or SLC1A4 or SLC1A5. PMID 14770309, 14770310.
- cysteine [extracellular] + isoleucine [cytosol] + Na+ [extracellular] -> cysteine [cytosol] + isoleucine [extracellular] + Na+ [cytosol]. HMR_5721, encoded by SLC7A6. PMID 14770309, 14770310.
- cysteine [cytosol] + homoserine [extracellular] + Na+ [extracellular] -> cysteine [extracellular] + homoserine [cytosol] + Na+ [cytosol]. HMR_5805, encoded by SLC7A6. PMID 14770309, 14770310.
- cysteine [extracellular] + lysine [cytosol] + Na+ [extracellular] -> cysteine [cytosol] + lysine [extracellular] + Na+ [cytosol]. HMR_5867, encoded by SLC7A6. PMID 14770309, 14770310.
- cysteine [cytosol] + isoleucine [extracellular] + Na+ [extracellular] -> cysteine [extracellular] + isoleucine [cytosol] + Na+ [cytosol]. HMR_5820, encoded by SLC7A6. PMID 14770309, 14770310.
- cysteine [extracellular] + Na+ [extracellular] + ornithine [cytosol] -> cysteine [cytosol] + Na+ [cytosol] + ornithine [extracellular]. HMR_5869, encoded by SLC7A6. PMID 14770309, 14770310.
- cysteine [cytosol] + lysine [extracellular] -> cysteine [extracellular] + lysine [cytosol]. HMR_5915, encoded by SLC3A1 and SLC7A6 and SLC7A9. PMID 14770309, 14770310.
- cysteine [extracellular] + histidine [cytosol] + Na+ [extracellular] -> cysteine [cytosol] + histidine [extracellular] + Na+ [cytosol]. HMR_5870, encoded by SLC7A6. PMID 14770309, 14770310.
- cysteine [cytosol] + ornithine [extracellular] -> cysteine [extracellular] + ornithine [cytosol]. HMR_5947, encoded by SLC3A1 and SLC7A6 and SLC7A9. PMID 14770309, 14770310.
- cysteine [extracellular] + Na+ [extracellular] -> cysteine [cytosol] + Na+ [cytosol]. HMR_6377, encoded by SLC6A19 or SLC38A4 or SLC1A4 or SLC1A5 or SLC6A15. PMID 12845534, 10823827, 11452978, 15632147.
- cysteine [cytosol] + histidine [extracellular] -> cysteine [extracellular] + histidine [cytosol]. HMR_5963, encoded by SLC3A1 and SLC7A6 and SLC7A9. PMID 14770309, 14770310.
- chloride [extracellular] + cysteine [extracellular] + 2 Na+ [extracellular] -> chloride [cytosol] + cysteine [cytosol] + 2 Na+ [cytosol]. HMR_9599, encoded by SLC6A9.
- cysteine [cytosol] -> cysteine [mitochondria]. HMR_5121, no gene assigned. PMID 911815, 12930836, 16288981.
- cysteine [extracellular] + H+ [cytosol] + Na+ [extracellular] <-> cysteine [cytosol] + H+ [extracellular] + Na+ [cytosol]. Transport of L-Cysteine with Symport of Sodium And Antiport of Proton by Snat5 Transporter, encoded by SLC38A5. PMID 12845534, 18195088.
- chloride [extracellular] + cysteine [extracellular] + Na+ [extracellular] -> chloride [cytosol] + cysteine [cytosol] + Na+ [cytosol]. Cysteine Transport by B0At3, encoded by CLTRN and SLC6A18.
- glutamine [extracellular] + histidine [cytosol] + Na+ [extracellular] -> glutamine [cytosol] + histidine [extracellular] + Na+ [cytosol]. HMR_5840, encoded by SLC7A6. PMID 14770309, 14770310.
- glutamine [cytosol] + leucine [extracellular] + Na+ [extracellular] -> glutamine [extracellular] + leucine [cytosol] + Na+ [cytosol]. HMR_5724, encoded by SLC7A6. PMID 14770309, 14770310.
- glutamine [extracellular] + leucine [cytosol] + Na+ [extracellular] -> glutamine [cytosol] + leucine [extracellular] + Na+ [cytosol]. HMR_5625, encoded by SLC7A5 or SLC7A6. PMID 14770309, 14770310.
- glutamine [cytosol] + Na+ [extracellular] + proline [extracellular] -> glutamine [extracellular] + Na+ [cytosol] + proline [cytosol]. HMR_5739, encoded by SLC7A6. PMID 14770309, 14770310.
- glutamine [extracellular] + Na+ [extracellular] + proline [cytosol] -> glutamine [cytosol] + Na+ [cytosol] + proline [extracellular]. HMR_5626, encoded by SLC7A5 or SLC7A6. PMID 14770309, 14770310.
- glutamine [cytosol] + Na+ [extracellular] + valine [extracellular] -> glutamine [extracellular] + Na+ [cytosol] + valine [cytosol]. HMR_5769, encoded by SLC7A6. PMID 14770309, 14770310.
- glutamine [extracellular] + Na+ [extracellular] + valine [cytosol] -> glutamine [cytosol] + Na+ [cytosol] + valine [extracellular]. HMR_5628, encoded by SLC7A5 or SLC7A6. PMID 14770309, 14770310.
- glutamine [cytosol] + Na+ [extracellular] + threonine [extracellular] -> glutamine [extracellular] + Na+ [cytosol] + threonine [cytosol]. HMR_5784, encoded by SLC7A6 or SLC1A5. PMID 14770309, 14770310.
- glutamine [extracellular] + Na+ [extracellular] + threonine [cytosol] -> glutamine [cytosol] + Na+ [cytosol] + threonine [extracellular]. HMR_5629, encoded by SLC7A6 or SLC1A5. PMID 14770309, 14770310.
- glutamine [cytosol] + homoserine [extracellular] + Na+ [extracellular] -> glutamine [extracellular] + homoserine [cytosol] + Na+ [cytosol]. HMR_5799, encoded by SLC7A6. PMID 14770309, 14770310.
- glutamine [extracellular] + homoserine [cytosol] + Na+ [extracellular] -> glutamine [cytosol] + homoserine [extracellular] + Na+ [cytosol]. HMR_5630, encoded by SLC7A5 or SLC7A6. PMID 14770309, 14770310.
- glutamine [cytosol] + isoleucine [extracellular] + Na+ [extracellular] -> glutamine [extracellular] + isoleucine [cytosol] + Na+ [cytosol]. HMR_5814, encoded by SLC7A6. PMID 14770309, 14770310.
- glutamine [extracellular] + isoleucine [cytosol] + Na+ [extracellular] -> glutamine [cytosol] + isoleucine [extracellular] + Na+ [cytosol]. HMR_5631, encoded by SLC7A5 or SLC7A6. PMID 14770309, 14770310.
- glutamine [cytosol] + lysine [extracellular] -> glutamine [extracellular] + lysine [cytosol]. HMR_5909, encoded by SLC3A1 and SLC7A6 and SLC7A9. PMID 14770309, 14770310.
- glutamine [extracellular] + lysine [cytosol] + Na+ [extracellular] -> glutamine [cytosol] + lysine [extracellular] + Na+ [cytosol]. HMR_5837, encoded by SLC7A6. PMID 14770309, 14770310.
- glutamine [cytosol] + ornithine [extracellular] -> glutamine [extracellular] + ornithine [cytosol]. HMR_5941, encoded by SLC3A1 and SLC7A6 and SLC7A9. PMID 14770309, 14770310.
- glutamine [extracellular] + Na+ [extracellular] + ornithine [cytosol] -> glutamine [cytosol] + Na+ [cytosol] + ornithine [extracellular]. HMR_5839, encoded by SLC7A6. PMID 14770309, 14770310.
- glutamine [cytosol] + histidine [extracellular] -> glutamine [extracellular] + histidine [cytosol]. HMR_5957, encoded by SLC3A1 and SLC7A6 and SLC7A9. PMID 14770309, 14770310.
- glutamine [extracellular] + H+ [cytosol] + Na+ [extracellular] -> glutamine [cytosol] + H+ [extracellular] + Na+ [cytosol]. HMR_6380, encoded by SLC38A5 or SLC38A4 or SLC38A2. PMID 12845534.
- D-alanine [cytosol] + glutamine [extracellular] <-> D-alanine [extracellular] + glutamine [cytosol]. HMR_7643, encoded by SLC7A10 and SLC3A2.
- D-alanine [cytosol] + glycine [extracellular] <-> D-alanine [extracellular] + glycine [cytosol]. HMR_7644, encoded by SLC7A10 and SLC3A2.
- D-alanine [extracellular] + H+ [extracellular] -> D-alanine [cytosol] + H+ [cytosol]. HMR_7645, encoded by LOC110192849 or LOC110192862 or LOC110192900.
- D-alanine [cytosol] -> D-alanine [peroxisome]. HMR_7646, encoded by LOC110192849 or LOC110192862 or LOC110192900.
- D-alanine [cytosol] + H+ [cytosol] <-> D-alanine [lysosome] + H+ [lysosome]. HMR_8688, encoded by LOC110192849 or LOC110192862 or LOC110192900.
- D-alanine [extracellular] -> D-alanine [cytosol]. HMR_9190, encoded by SLC7A10 and SLC3A2.
- glycine [cytosol] + Na+ [extracellular] + serine [extracellular] -> glycine [extracellular] + Na+ [cytosol] + serine [cytosol]. HMR_5632, encoded by SLC7A5 or SLC7A6. PMID 14770309, 14770310.
- glycine [extracellular] + Na+ [extracellular] + serine [cytosol] -> glycine [cytosol] + Na+ [cytosol] + serine [extracellular]. HMR_5589, encoded by SLC7A5 or SLC7A6. PMID 14770309, 14770310.
- glycine [cytosol] + methionine [extracellular] + Na+ [extracellular] -> glycine [extracellular] + methionine [cytosol] + Na+ [cytosol]. HMR_5647, encoded by SLC7A5 or SLC7A6. PMID 14770309, 14770310.
- glycine [extracellular] + methionine [cytosol] + Na+ [extracellular] -> glycine [cytosol] + methionine [extracellular] + Na+ [cytosol]. HMR_5590, encoded by SLC7A5 or SLC7A6. PMID 14770309, 14770310.
- glycine [cytosol] + Na+ [extracellular] + tryptophan [extracellular] -> glycine [extracellular] + Na+ [cytosol] + tryptophan [cytosol]. HMR_5662, encoded by SLC7A5 or SLC7A6. PMID 14770309, 14770310.
- glycine [extracellular] + Na+ [extracellular] + tryptophan [cytosol] -> glycine [cytosol] + Na+ [cytosol] + tryptophan [extracellular]. HMR_5591, encoded by SLC7A5 or SLC7A6. PMID 14770309, 14770310.
- glycine [cytosol] + Na+ [extracellular] + phenylalanine [extracellular] -> glycine [extracellular] + Na+ [cytosol] + phenylalanine [cytosol]. HMR_5677, encoded by SLC7A6. PMID 14770309, 14770310.
- glycine [extracellular] + Na+ [extracellular] + phenylalanine [cytosol] -> glycine [cytosol] + Na+ [cytosol] + phenylalanine [extracellular]. HMR_5592, encoded by SLC7A5 or SLC7A6. PMID 14770309, 14770310.
- glycine [cytosol] + Na+ [extracellular] + tyrosine [extracellular] -> glycine [extracellular] + Na+ [cytosol] + tyrosine [cytosol]. HMR_5692, encoded by SLC7A6. PMID 14770309, 14770310.
- glycine [extracellular] + Na+ [extracellular] + tyrosine [cytosol] -> glycine [cytosol] + Na+ [cytosol] + tyrosine [extracellular]. HMR_5593, encoded by SLC7A5 or SLC7A6. PMID 14770309, 14770310.
- glycine [cytosol] + leucine [extracellular] + Na+ [extracellular] -> glycine [extracellular] + leucine [cytosol] + Na+ [cytosol]. HMR_5722, encoded by SLC7A6. PMID 14770309, 14770310.
- glycine [extracellular] + leucine [cytosol] + Na+ [extracellular] -> glycine [cytosol] + leucine [extracellular] + Na+ [cytosol]. HMR_5595, encoded by SLC7A5 or SLC7A6. PMID 14770309, 14770310.
- glycine [cytosol] + Na+ [extracellular] + proline [extracellular] -> glycine [extracellular] + Na+ [cytosol] + proline [cytosol]. HMR_5737, encoded by SLC7A6. PMID 14770309, 14770310.
- glycine [extracellular] + Na+ [extracellular] + proline [cytosol] -> glycine [cytosol] + Na+ [cytosol] + proline [extracellular]. HMR_5596, encoded by SLC7A5 or SLC7A6. PMID 14770309, 14770310.
- glycine [cytosol] + Na+ [extracellular] + valine [extracellular] -> glycine [extracellular] + Na+ [cytosol] + valine [cytosol]. HMR_5767, encoded by SLC7A6. PMID 14770309, 14770310.
- glycine [extracellular] + Na+ [extracellular] + valine [cytosol] -> glycine [cytosol] + Na+ [cytosol] + valine [extracellular]. HMR_5598, encoded by SLC7A5 or SLC7A6. PMID 14770309, 14770310.
- glycine [cytosol] + Na+ [extracellular] + threonine [extracellular] -> glycine [extracellular] + Na+ [cytosol] + threonine [cytosol]. HMR_5782, encoded by SLC7A6. PMID 14770309, 14770310.
- glycine [extracellular] + Na+ [extracellular] + threonine [cytosol] -> glycine [cytosol] + Na+ [cytosol] + threonine [extracellular]. HMR_5599, encoded by SLC7A5 or SLC7A6. PMID 14770309, 14770310.
- glycine [cytosol] + homoserine [extracellular] + Na+ [extracellular] -> glycine [extracellular] + homoserine [cytosol] + Na+ [cytosol]. HMR_5797, encoded by SLC7A6. PMID 14770309, 14770310.
- glycine [extracellular] + homoserine [cytosol] + Na+ [extracellular] -> glycine [cytosol] + homoserine [extracellular] + Na+ [cytosol]. HMR_5600, encoded by SLC7A5 or SLC7A6. PMID 14770309, 14770310.
- glycine [cytosol] + isoleucine [extracellular] + Na+ [extracellular] -> glycine [extracellular] + isoleucine [cytosol] + Na+ [cytosol]. HMR_5812, encoded by SLC7A6. PMID 14770309, 14770310.
- glycine [extracellular] + isoleucine [cytosol] + Na+ [extracellular] -> glycine [cytosol] + isoleucine [extracellular] + Na+ [cytosol]. HMR_5601, encoded by SLC7A5 or SLC7A6. PMID 14770309, 14770310.
- glycine [cytosol] + lysine [extracellular] -> glycine [extracellular] + lysine [cytosol]. HMR_5907, encoded by SLC3A1 and SLC7A6 and SLC7A9. PMID 14770309, 14770310.
- glycine [extracellular] + lysine [cytosol] + Na+ [extracellular] -> glycine [cytosol] + lysine [extracellular] + Na+ [cytosol]. HMR_5827, encoded by SLC7A6. PMID 14770309, 14770310.
- glycine [cytosol] + ornithine [extracellular] -> glycine [extracellular] + ornithine [cytosol]. HMR_5939, encoded by SLC3A1 and SLC7A6 and SLC7A9. PMID 14770309, 14770310.
- glycine [extracellular] + Na+ [extracellular] + ornithine [cytosol] -> glycine [cytosol] + Na+ [cytosol] + ornithine [extracellular]. HMR_5829, encoded by SLC7A6. PMID 14770309, 14770310.
- glycine [cytosol] + histidine [extracellular] -> glycine [extracellular] + histidine [cytosol]. HMR_5955, encoded by SLC3A1 and SLC7A6 and SLC7A9. PMID 14770309, 14770310.

Subsystem: Transport reactions